LOC104808156 targets
Tarenaya hassleriana, PlantRegMap

Product: protein SOMBRERO-like
Method: promoter scan with the factor's binding motif, no further support

Genes with the motif in their promoter (462):
LOC104798356 LOC104798358 LOC104798405 LOC104798465 LOC104798487 LOC104798489 LOC104798522 LOC104798574 LOC104798603 LOC104798606 LOC104798627 LOC104798653 LOC104798746 LOC104798821 LOC104798825 LOC104798906 LOC104798923 LOC104798934 LOC104798984 LOC104798987 LOC104798998 LOC104799116 LOC104799176 LOC104799177 LOC104799180
LOC104799181 LOC104799214 LOC104799221 LOC104799349 LOC104799475 LOC104799476 LOC104799630 LOC104799654 LOC104799669 LOC104799721 LOC104799741 LOC104799898 LOC104799953 LOC104800054 LOC104800069 LOC104800127 LOC104800146 LOC104800253 LOC104800257 LOC104800322 LOC104800331 LOC104800395 LOC104800449 LOC104800613 LOC104800626
LOC104800769 LOC104800784 LOC104800805 LOC104800927 LOC104800933 LOC104800948 LOC104801112 LOC104801152 LOC104801356 LOC104801371 LOC104801429 LOC104801469 LOC104801528 LOC104801529 LOC104801562 LOC104801641 LOC104801743 LOC104801810 LOC104801906 LOC104801921 LOC104801951 LOC104802023 LOC104802207 LOC104802240 LOC104802302
LOC104802360 LOC104802369 LOC104802426 LOC104802758 LOC104802768 LOC104802857 LOC104802865 LOC104802875 LOC104802895 LOC104802964 LOC104803018 LOC104803130 LOC104803131 LOC104803183 LOC104803215 LOC104803259 LOC104803306 LOC104803502 LOC104803628 LOC104803692 LOC104803693 LOC104803707 LOC104803808 LOC104803938 LOC104803991
LOC104803992 LOC104804016 LOC104804041 LOC104804080 LOC104804138 LOC104804181 LOC104804241 LOC104804377 LOC104804462 LOC104804496 LOC104804519 LOC104804523 LOC104804524 LOC104804550 LOC104804661 LOC104804842 LOC104804851 LOC104804869 LOC104805009 LOC104805097 LOC104805376 LOC104805429 LOC104805450 LOC104805539 LOC104805610
LOC104805683 LOC104805722 LOC104805766 LOC104805787 LOC104805861 LOC104805949 LOC104806034 LOC104806059 LOC104806217 LOC104806246 LOC104806319 LOC104806366 LOC104806414 LOC104806441 LOC104806615 LOC104806638 LOC104806669 LOC104806756 LOC104806758 LOC104806892 LOC104806992 LOC104807038 LOC104807063 LOC104807220 LOC104807331
LOC104807345 LOC104807538 LOC104807576 LOC104807582 LOC104807604 LOC104807636 LOC104807723 LOC104807765 LOC104807862 LOC104807906 LOC104807924 LOC104807969 LOC104807973 LOC104808000 LOC104808071 LOC104808165 LOC104808173 LOC104808275 LOC104808280 LOC104808389 LOC104808551 LOC104808576 LOC104808637 LOC104809098 LOC104809132
LOC104809170 LOC104809181 LOC104809182 LOC104809248 LOC104809293 LOC104809297 LOC104809440 LOC104809480 LOC104809530 LOC104809535 LOC104809636 LOC104809645 LOC104809662 LOC104809673 LOC104809759 LOC104809836 LOC104809867 LOC104810157 LOC104810523 LOC104810532 LOC104810549 LOC104810606 LOC104810620 LOC104810714 LOC104810797
LOC104810798 LOC104810827 LOC104810839 LOC104810876 LOC104810892 LOC104810930 LOC104810992 LOC104811071 LOC104811241 LOC104811284 LOC104811312 LOC104811483 LOC104811542 LOC104811647 LOC104811695 LOC104811741 LOC104811763 LOC104811780 LOC104811937 LOC104811971 LOC104812260 LOC104812340 LOC104812510 LOC104812530 LOC104812634
LOC104812670 LOC104812714 LOC104812747 LOC104812860 LOC104813143 LOC104813202 LOC104813220 LOC104813241 LOC104813249 LOC104813297 LOC104813325 LOC104813351 LOC104813389 LOC104813397 LOC104813447 LOC104813453 LOC104813545 LOC104813574 LOC104813590 LOC104813669 LOC104813746 LOC104813844 LOC104813954 LOC104814200 LOC104814452
LOC104814474 LOC104814534 LOC104814549 LOC104814580 LOC104814648 LOC104814701 LOC104814719 LOC104814728 LOC104814788 LOC104814794 LOC104814864 LOC104815003 LOC104815078 LOC104815163 LOC104815248 LOC104815416 LOC104815423 LOC104815447 LOC104815545 LOC104815659 LOC104815747 LOC104815843 LOC104815886 LOC104815910 LOC104815975
LOC104815998 LOC104816024 LOC104816027 LOC104816077 LOC104816088 LOC104816156 LOC104816161 LOC104816162 LOC104816163 LOC104816402 LOC104816487 LOC104816502 LOC104816530 LOC104816548 LOC104816704 LOC104816773 LOC104816876 LOC104817150 LOC104817158 LOC104817192 LOC104817258 LOC104817587 LOC104817617 LOC104817719 LOC104817729
LOC104817751 LOC104817772 LOC104817791 LOC104817844 LOC104817911 LOC104817987 LOC104818090 LOC104818104 LOC104818117 LOC104818129 LOC104818139 LOC104818148 LOC104818154 LOC104818315 LOC104818691 LOC104818707 LOC104818887 LOC104818907 LOC104818924 LOC104818955 LOC104819058 LOC104819099 LOC104819102 LOC104819119 LOC104819168
LOC104819371 LOC104819544 LOC104819547 LOC104819687 LOC104819715 LOC104819744 LOC104819764 LOC104819778 LOC104819967 LOC104819989 LOC104820107 LOC104820136 LOC104820141 LOC104820164 LOC104820604 LOC104820615 LOC104820617 LOC104820694 LOC104820701 LOC104820708 LOC104820726 LOC104820742 LOC104820878 LOC104820895 LOC104821175
LOC104821282 LOC104821405 LOC104821451 LOC104821549 LOC104821552 LOC104821556 LOC104821597 LOC104821643 LOC104821665 LOC104821824 LOC104821825 LOC104821973 LOC104822070 LOC104822238 LOC104822265 LOC104822275 LOC104822281 LOC104822317 LOC104822463 LOC104822464 LOC104822477 LOC104822492 LOC104822510 LOC104822544 LOC104822587
LOC104822609 LOC104822627 LOC104822680 LOC104822686 LOC104822739 LOC104822741 LOC104822771 LOC104822789 LOC104822883 LOC104822969 LOC104822979 LOC104823011 LOC104823026 LOC104823203 LOC104823215 LOC104823522 LOC104823719 LOC104823911 LOC104823958 LOC104824062 LOC104824205 LOC104824304 LOC104824305 LOC104824331 LOC104824357
LOC104824630 LOC104824701 LOC104824737 LOC104824788 LOC104824870 LOC104824954 LOC104824968 LOC104824974 LOC104825041 LOC104825063 LOC104825237 LOC104825244 LOC104825274 LOC104825307 LOC104825308 LOC104825510 LOC104825520 LOC104825524 LOC104825641 LOC104825670 LOC104825672 LOC104825907 LOC104825915 LOC104825918 LOC104825919
LOC104825940 LOC104826016 LOC104826050 LOC104826261 LOC104826299 LOC104826301 LOC104826342 LOC104826343 LOC104826528 LOC104826668 LOC104826729 LOC104826777 LOC104826828 LOC104826941 LOC104826954 LOC104827227 LOC104827318 LOC104827325 LOC104827329 LOC104827425 LOC104827463 LOC104827468 LOC104827477 LOC104827574 LOC104827631
LOC104827679 TRNAC-GCA TRNAD-GUC TRNAG-GCC TRNAI-UAU TRNAK-UUU TRNAL-CAA TRNAL-CAG TRNAL-UAA TRNAM-CAU TRNAS-AGA TRNAT-AGU
